Pathway: Riboflavin metabolism - Helicobacter mastomyrinus
KEGG pathway hmy00740
Organism: Helicobacter mastomyrinus (Prokaryotes > Bacteria > Campylobacterota > Helicobacter)
Genes are placed on KEGG's reference pathway by orthology. The organism may not use every step.
Only part of this genome's gene assignments is listed here.
Class: Metabolism > Metabolism of cofactors and vitamins

Reactions:
- GTP => 2,5-Diamino-6-(5-phospho-D-ribosylamino)pyrimidin-4(3H)-one. GTP + 4 H2O <=> Formate + 2,5-Diamino-6-(5-phospho-D-ribosylamino)pyrimidin-4(3H)-one + 2 Orthophosphate (R00425, EC 3.5.4.25). Catalysed by GTP cyclohydrolase II: ribA (V3I05_09225).
- 2,5-Diamino-6-(5-phospho-D-ribosylamino)pyrimidin-4(3H)-one => 5-Amino-6-(5'-phosphoribosylamino)uracil. 2,5-Diamino-6-(5-phospho-D-ribosylamino)pyrimidin-4(3H)-one + H2O <=> 5-Amino-6-(5'-phosphoribosylamino)uracil + Ammonia (R03459, EC 3.5.4.26). Catalysed by diaminohydroxyphosphoribosylaminopyrimidine deaminase / 5-amino-6-(5-phosphoribosylamino)uracil reductase: ribD (V3I05_03705).
- 5-Amino-6-(5'-phosphoribosylamino)uracil => 5-Amino-6-(5'-phospho-D-ribitylamino)uracil. 5-Amino-6-(5'-phospho-D-ribitylamino)uracil + NADP+ <=> 5-Amino-6-(5'-phosphoribosylamino)uracil + NADPH + H+ (R03458, EC 1.1.1.193). Catalysed by diaminohydroxyphosphoribosylaminopyrimidine deaminase / 5-amino-6-(5-phosphoribosylamino)uracil reductase: ribD.
- 5-Amino-6-(1-D-ribitylamino)uracil + L-3,4-Dihydroxybutan-2-one 4-phosphate => 6,7-Dimethyl-8-(D-ribityl)lumazine. 5-Amino-6-(1-D-ribitylamino)uracil + L-3,4-Dihydroxybutan-2-one 4-phosphate <=> 6,7-Dimethyl-8-(D-ribityl)lumazine + 2 H2O + Orthophosphate (R04457, EC 2.5.1.78). Catalysed by 6,7-dimethyl-8-ribityllumazine synthase: ribH (V3I05_09130).
- 6,7-Dimethyl-8-(D-ribityl)lumazine => Riboflavin. 2 6,7-Dimethyl-8-(D-ribityl)lumazine <=> Riboflavin + 5-Amino-6-(1-D-ribitylamino)uracil (R00066, EC 2.5.1.9). Catalysed by riboflavin synthase: ribE (V3I05_04580).
